Regulon: 676763084 targets
Species: Sisymbrium irio
Database: PlantRegMap
Method: promoter motif matches that lie in conserved elements or pass the FunTFBS conservation filter

Targets with a functional binding site (FunTFBS) (9):
676729464 676742232 676743324 676753886 676767920 676780156 676784708 676786158 676794756

Targets with a motif in a conserved element (128):
676707786, 676708302, 676709038, 676709814, 676712632, 676713702, 676713724, 676715338, 676715856, 676716666, 676716788, 676718088, 676719496, 676720572, 676721292, 676721316, 676721534, 676722128, 676722588, 676722928, 676723776, 676724976, 676726900, 676726998, 676727554,
676730340, 676731966, 676732656, 676732658, 676734896, 676735140, 676735516, 676735608, 676735898, 676737106, 676737196, 676737236, 676737374, 676737706, 676737806, 676738462, 676741332, 676742992, 676743072, 676743588, 676744038, 676744590, 676745858, 676746904, 676747270,
676747540, 676747960, 676748086, 676748558, 676749086, 676749410, 676749548, 676750418, 676751554, 676751744, 676751882, 676752966, 676753142, 676753318, 676753758, 676754684, 676754776, 676754942, 676755256, 676757126, 676757326, 676757962, 676758682, 676758878, 676759374,
676759730, 676760758, 676761474, 676763678, 676763874, 676764192, 676764194, 676764468, 676764470, 676765764, 676765902, 676766616, 676766618, 676766804, 676767042, 676768802, 676769166, 676771522, 676772956, 676773030, 676774046, 676774306, 676774660, 676774790, 676775222,
676776608, 676777148, 676778412, 676778482, 676779324, 676779366, 676779758, 676780006, 676780038, 676781226, 676781392, 676781444, 676781974, 676786286, 676786822, 676786828, 676787010, 676787780, 676788858, 676788862, 676789568, 676789590, 676789716, 676790124, 676790194,
676792420, 676793472, 676794662
